Hexose metabolism in Prevotella communis

Class: Carbohydrate metabolism. Proteins placed by automatic annotation (unreviewed entries).

Member: aldose 1-epimerase (EC 5.1.3.3). Genes: SAMN04487901_10886 (A0A1H0HFZ3), SAMN04487901_11234 (A0A1H0IJS5)
  alpha-D-glucose = beta-D-glucose [RHEA:10264]
